Pathway: Biotin metabolism - Singulisphaera photorubra
KEGG pathway sing00780
Organism: Singulisphaera photorubra (Prokaryotes > Bacteria > Planctomycetota > Singulisphaera)
Genes are placed on KEGG's reference pathway by orthology. The organism may not use every step.
Only part of this genome's gene assignments is listed here.
Class: Metabolism > Metabolism of cofactors and vitamins

## Biotin biosynthesis, pimeloyl-ACP/CoA => biotin (module M00123, complete in this genome)
(1) Pimeloyl-[acyl-carrier protein] => 8-Amino-7-oxononanoate. Pimeloyl-[acyl-carrier protein] + L-Alanine <=> 8-Amino-7-oxononanoate + Acyl-carrier protein + CO2 (R10124, EC 2.3.1.47). Catalysed by 8-amino-7-oxononanoate synthase: bioF (V5E97_19835).
(2) New starting compound: Pimeloyl-CoA => 8-Amino-7-oxononanoate. Pimeloyl-CoA + L-Alanine <=> 8-Amino-7-oxononanoate + CoA + CO2 (R03210, EC 2.3.1.47). Catalysed by 8-amino-7-oxononanoate synthase: bioF.
(3) 8-Amino-7-oxononanoate => 7,8-Diaminononanoate. S-Adenosyl-L-methionine + 8-Amino-7-oxononanoate <=> S-Adenosyl-4-methylthio-2-oxobutanoate + 7,8-Diaminononanoate (R03231, EC 2.6.1.62). Catalysed by adenosylmethionine---8-amino-7-oxononanoate aminotransferase: bioA (V5E97_20655).
(4) 7,8-Diaminononanoate => Dethiobiotin. ATP + 7,8-Diaminononanoate + CO2 <=> ADP + Orthophosphate + Dethiobiotin (R03182, EC 6.3.3.3). Catalysed by dethiobiotin synthetase: bioD (V5E97_20650).
(5) Dethiobiotin => Biotin. Dethiobiotin + Sulfur donor + 2 S-Adenosyl-L-methionine + 2 e- + 2 H+ <=> Biotin + 2 L-Methionine + 2 5'-Deoxyadenosine (R01078, EC 2.8.1.6). Catalysed by biotin synthase: bioB (V5E97_19825).

## Further reactions
  Malonyl-[acp] methyl ester => 3-Ketoglutaryl-[acp] methyl ester. Malonyl-[acp] methyl ester + Malonyl-[acyl-carrier protein] <=> 3-Ketoglutaryl-[acp] methyl ester + CO2 + Acyl-carrier protein (R10115, EC 2.3.1.179). Catalysed by 3-oxoacyl-[acyl-carrier-protein] synthase II: V5E97_36540, fabF (V5E97_38500).
  3-Hydroxyglutaryl-[acp] methyl ester => Enoylglutaryl-[acp] methyl ester. 3-Hydroxyglutaryl-[acp] methyl ester <=> Enoylglutaryl-[acp] methyl ester + H2O (R10117, EC 4.2.1.59). Catalysed by 3-hydroxyacyl-[acyl-carrier-protein] dehydratase: V5E97_34400.
  Glutaryl-[acp] methyl ester => 3-Ketopimeloyl-[acp] methyl ester. Glutaryl-[acp] methyl ester + Malonyl-[acyl-carrier protein] <=> 3-Ketopimeloyl-[acp] methyl ester + CO2 + Acyl-carrier protein (R10119, EC 2.3.1.179). Catalysed by 3-oxoacyl-[acyl-carrier-protein] synthase II: V5E97_36540, fabF.
  3-Hydroxypimeloyl-[acp] methyl ester => Enoylpimeloyl-[acp] methyl ester. 3-Hydroxypimeloyl-[acp] methyl ester <=> Enoylpimeloyl-[acp] methyl ester + H2O (R10121, EC 4.2.1.59). Catalysed by 3-hydroxyacyl-[acyl-carrier-protein] dehydratase: V5E97_34400.
  8-Amino-7-(carboxyamino)nonanoate => Dethiobiotin. 8-Amino-7-(carboxyamino)nonanoate + ATP <=> Dethiobiotin + ADP + Orthophosphate (R12934, EC 6.3.3.3). Catalysed by dethiobiotin synthetase: bioD.

## Modules complete in this genome
  Biotin biosynthesis, pimeloyl-ACP/CoA => biotin (M00123)
